A KEGG organism pathway
Organism: Baekduia soli (Prokaryotes > Bacteria > Actinomycetota > Baekduia)
Derived from the reference map by orthology, which does not show that the pathway is active here.

## Reaction sequence 1
1. Pyruvate + Thiamin diphosphate => 2-(alpha-Hydroxyethyl)thiamine diphosphate. Pyruvate + Thiamin diphosphate <=> 2-(alpha-Hydroxyethyl)thiamine diphosphate + CO2 (R00014, EC 1.2.4.1). Catalysed by pyruvate dehydrogenase E1 component subunit alpha: FSW04_04650, pdhA (FSW04_14865); pyruvate dehydrogenase E1 component subunit beta: FSW04_04645, FSW04_14860; pyruvate dehydrogenase E1 component: aceE (FSW04_07080), FSW04_10640.
2. 2-(alpha-Hydroxyethyl)thiamine diphosphate + Enzyme N6-(lipoyl)lysine <=> [Dihydrolipoyllysine-residue acetyltransferase] S-acetyldihydrolipoyllysine + Thiamin diphosphate (R03270, EC 1.2.4.1). Catalysed by pyruvate dehydrogenase E1 component subunit alpha: FSW04_04650, pdhA; pyruvate dehydrogenase E1 component subunit beta: FSW04_04645, FSW04_14860; pyruvate dehydrogenase E1 component: aceE, FSW04_10640.
3. [Dihydrolipoyllysine-residue acetyltransferase] S-acetyldihydrolipoyllysine <=> Acetyl-CoA + Enzyme N6-(dihydrolipoyl)lysine. Acetyl-CoA + Enzyme N6-(dihydrolipoyl)lysine <=> CoA + [Dihydrolipoyllysine-residue acetyltransferase] S-acetyldihydrolipoyllysine (R02569, EC 2.3.1.12). Catalysed by pyruvate dehydrogenase E2 component (dihydrolipoyllysine-residue acetyltransferase): aceF (FSW04_07085), FSW04_04640, FSW04_14855, FSW04_10645, FSW04_11355, FSW04_20560.
- Alternative to steps 1-3: Pyruvate => Acetyl-CoA. Pyruvate + CoA + NAD+ <=> Acetyl-CoA + CO2 + NADH + H+ (R00209, EC 1.2.1.104). Catalysed by pyruvate dehydrogenase E1 component subunit alpha: FSW04_04650, pdhA; pyruvate dehydrogenase E1 component subunit beta: FSW04_04645, FSW04_14860; pyruvate dehydrogenase E1 component: aceE, FSW04_10640; dihydrolipoyl dehydrogenase: lpdA (FSW04_07090), lpdA (FSW04_04665); pyruvate dehydrogenase E2 component (dihydrolipoyllysine-residue acetyltransferase): aceF, FSW04_04640, FSW04_14855, FSW04_10645, FSW04_11355, FSW04_20560. Alternatively: 2 Reduced ferredoxin + Acetyl-CoA + CO2 + 2 H+ <=> 2 Oxidized ferredoxin + Pyruvate + CoA (R01196, EC 1.2.7.11). Catalysed by 2-oxoglutarate/2-oxoacid ferredoxin oxidoreductase subunit alpha: FSW04_16575; 2-oxoglutarate/2-oxoacid ferredoxin oxidoreductase subunit beta: FSW04_16580.
4. Enzyme N6-(dihydrolipoyl)lysine <=> Enzyme N6-(lipoyl)lysine. Enzyme N6-(dihydrolipoyl)lysine + NAD+ <=> Enzyme N6-(lipoyl)lysine + NADH + H+ (R07618, EC 1.8.1.4). Catalysed by dihydrolipoyl dehydrogenase: lpdA.

## Further reactions
- Pyruvate <=> Phosphoenolpyruvate. ATP + Pyruvate + Orthophosphate <=> AMP + Phosphoenolpyruvate + Diphosphate (R00206, EC 2.7.9.1). Catalysed by pyruvate, orthophosphate dikinase: FSW04_17775.
- Acetyl phosphate <=> Acetate. ATP + Acetate <=> ADP + Acetyl phosphate (R00315, EC 2.7.2.1). Catalysed by acetate kinase: FSW04_21230.
- Oxaloacetate <=> (S)-Malate. (S)-Malate + NAD+ <=> Oxaloacetate + NADH + H+ (R00342, EC 1.1.1.37). Catalysed by malate dehydrogenase: FSW04_07655.
- Phosphoenolpyruvate => Pyruvate. ATP + Pyruvate <=> ADP + Phosphoenolpyruvate (R00200, EC 2.7.1.40). Catalysed by pyruvate kinase: pyk (FSW04_05730).
- Acetyl phosphate => Acetate. Acetyl phosphate + H2O <=> Acetate + Orthophosphate (R00317, EC 3.6.1.7). Catalysed by acylphosphatase: FSW04_14475.
- Acetate <=> Acetyl-CoA. ATP + Acetate + CoA <=> ADP + Acetyl-CoA + Orthophosphate (R00229, EC 6.2.1.13). Catalysed by acetate---CoA ligase (ADP-forming): FSW04_25075.
- Acetate <=> Acetyl adenylate. ATP + Acetate <=> Diphosphate + Acetyl adenylate (R00316, EC 6.2.1.1). Catalysed by acetyl-CoA synthetase: acs (FSW04_06020), FSW04_06030, acsA (FSW04_14870), FSW04_11095, FSW04_11395.
- Acetyl adenylate <=> Acetyl-CoA. Acetyl adenylate + CoA <=> AMP + Acetyl-CoA (R00236, EC 6.2.1.1). Catalysed by acetyl-CoA synthetase: acs, FSW04_06030, acsA, FSW04_11095, FSW04_11395.
- Acetyl-CoA => Acetoacetyl-CoA. 2 Acetyl-CoA <=> CoA + Acetoacetyl-CoA (R00238, EC 2.3.1.9). Catalysed by acetyl-CoA C-acetyltransferase: FSW04_08705, FSW04_01710, FSW04_09010, FSW04_23475, FSW04_01990, FSW04_02150, FSW04_02155.
- Acetyl-CoA => (S)-Malate. (S)-Malate + CoA <=> Acetyl-CoA + H2O + Glyoxylate (R00472, EC 2.3.3.9). Catalysed by malate synthase: aceB (FSW04_07195).
- (S)-Malate <=> Pyruvate. (S)-Malate + NAD+ <=> Pyruvate + CO2 + NADH + H+ (R00214, EC 1.1.1.38). Catalysed by malate dehydrogenase (oxaloacetate-decarboxylating): FSW04_19880.
- Pyruvate => Acetate. Pyruvate + Ubiquinone + H2O <=> Acetate + Ubiquinol + CO2 (R03145, EC 1.2.5.1). Catalysed by pyruvate dehydrogenase (quinone): FSW04_01775, FSW04_07365.
- Acetyl-CoA => Malonyl-CoA. ATP + Acetyl-CoA + HCO3- <=> ADP + Orthophosphate + Malonyl-CoA (R00742, EC 6.4.1.2). Catalysed by acetyl-CoA carboxylase biotin carboxyl carrier protein: FSW04_23375, FSW04_25055; acetyl-CoA/propionyl-CoA/long-chain acyl-CoA carboxylase, biotin carboxylase, biotin carboxyl carrier protein: FSW04_01070.
- Acetyl-CoA => alpha-Isopropylmalate. alpha-Isopropylmalate + CoA <=> Acetyl-CoA + 3-Methyl-2-oxobutanoic acid + H2O (R01213, EC 2.3.3.13). Catalysed by 2-isopropylmalate synthase: FSW04_17420.
- (R)-Lactate => Pyruvate. (R)-Lactate + Acceptor <=> Pyruvate + Reduced acceptor (R00297, EC 1.1.99.6). Catalysed by D-lactate dehydrogenase: FSW04_18475.
- Phosphoenolpyruvate => Pyruvate. Nucleoside triphosphate + Pyruvate <=> NDP + Phosphoenolpyruvate (R02320, EC 2.7.1.40). Catalysed by pyruvate kinase: pyk.
- (S)-Malate <=> Fumarate. (S)-Malate <=> Fumarate + H2O (R01082, EC 4.2.1.2). Catalysed by fumarate hydratase, class II: FSW04_02920.
- (S)-Lactate => Pyruvate. (S)-Lactate + 2 Ferricytochrome c <=> Pyruvate + 2 Ferrocytochrome c + 2 H+ (R00196, EC 1.1.2.3). Catalysed by L-lactate dehydrogenase (cytochrome): FSW04_20785, FSW04_02230.
- Ethanol <=> Acetaldehyde. Ethanol + NADP+ <=> Acetaldehyde + NADPH + H+ (R00746, EC 1.1.1.2). Catalysed by alcohol dehydrogenase (NADP+): FSW04_10430.
- Acetaldehyde <=> Acetyl-CoA. Acetaldehyde + CoA + NAD+ <=> Acetyl-CoA + NADH + H+ (R00228, EC 1.2.1.10). Catalysed by acetaldehyde dehydrogenase / alcohol dehydrogenase: adhE (FSW04_08115).
- Acetaldehyde <=> Acetate. Acetaldehyde + NAD+ + H2O <=> Acetate + NADH + H+ (R00710, EC 1.2.1.3). Catalysed by aldehyde dehydrogenase (NAD+): FSW04_20445, FSW04_07100.
- Acetaldehyde <=> Acetate. Acetaldehyde + NADP+ + H2O <=> Acetate + NADPH + H+ (R00711, EC 1.2.1.-). Catalysed by aldehyde dehydrogenase: FSW04_02395.
- Ethanol <=> Acetaldehyde. Ethanol + NAD+ <=> Acetaldehyde + NADH + H+ (R00754, EC 1.1.1.1). Catalysed by S-(hydroxymethyl)glutathione dehydrogenase / alcohol dehydrogenase: FSW04_07680; acetaldehyde dehydrogenase / alcohol dehydrogenase: adhE; alcohol dehydrogenase, propanol-preferring: FSW04_14505, adhP (FSW04_02400).
- (R)-S-Lactoylglutathione => (R)-Lactate. (R)-S-Lactoylglutathione + H2O <=> Glutathione + (R)-Lactate (R01736, EC 3.1.2.6). Catalysed by hydroxyacylglutathione hydrolase: FSW04_18730, FSW04_05715, FSW04_11950, FSW04_12180, FSW04_13920.
- (R)-S-Lactoylglutathione <=> Methylglyoxal. (R)-S-Lactoylglutathione <=> Glutathione + Methylglyoxal (R02530, EC 4.4.1.5). Catalysed by lactoylglutathione lyase: FSW04_05710, FSW04_25255, FSW04_06920, FSW04_24995.

## Compounds on the reference map, across all species
Pyruvate; Acetyl-CoA; Acetate; Oxaloacetate; Succinate; Formate; Thiamin diphosphate; Phosphoenolpyruvate; Malonyl-CoA; Acetaldehyde; Fumarate; (S)-Malate; (S)-Lactate; Acetyl phosphate; (R)-Lactate; Acetoacetyl-CoA; (S)-Lactaldehyde; Ethanol; Methylglyoxal; (R)-Lactaldehyde; (R)-2-Hydroxybutane-1,2,4-tricarboxylate; (R)-2-Ethylmalate; alpha-Isopropylmalate; Acetylenedicarboxylate; (R)-S-Lactoylglutathione; 2-Hydroxyethylenedicarboxylate; 2-(alpha-Hydroxyethyl)thiamine diphosphate; Acetyl adenylate; 2-Propylmalate; Enzyme N6-(lipoyl)lysine; Enzyme N6-(dihydrolipoyl)lysine; [Dihydrolipoyllysine-residue acetyltransferase] S-acetyldihydrolipoyllysine

The pathway described above: Pyruvate metabolism - Baekduia soli
KEGG pathway bsol00620
Class: Metabolism > Carbohydrate metabolism

## Modules complete in this genome
- Pyruvate oxidation, pyruvate => acetyl-CoA (M00307)

## Related pathways
- Glycolysis / Gluconeogenesis; Citrate cycle (TCA cycle); Fatty acid biosynthesis; Alanine, aspartate and glutamate metabolism; Glycine, serine and threonine metabolism; Valine, leucine and isoleucine biosynthesis; Lysine biosynthesis; Glyoxylate and dicarboxylate metabolism; Propanoate metabolism; Butanoate metabolism; Nicotinate and nicotinamide metabolism; Biosynthesis of enediyne antibiotics
